L-histidine biosynthesis in Stutzerimonas nosocomialis

Class: Amino-acid biosynthesis. Proteins placed by automatic annotation (unreviewed entries).

Sub-pathway: L-histidine from 5-phospho-alpha-D-ribose 1-diphosphate
Step 1 of 9: ATP phosphoribosyltransferase (EC 2.4.2.17). Genes: hisG (DN820_00310, A0A5R9QJ89)
  1-(5-phospho-beta-D-ribosyl)-ATP + diphosphate = 5-phospho-alpha-D-ribose 1-diphosphate + ATP [RHEA:18473]
Step 2 of 9: phosphoribosyl-ATP diphosphatase (EC 3.6.1.31). Genes: hisE (DN820_07465, A0A5R9QGM1)
  1-(5-phospho-beta-D-ribosyl)-ATP + H2O = 1-(5-phospho-beta-D-ribosyl)-5'-AMP + diphosphate + H(+) [RHEA:22828]
Step 3 of 9: phosphoribosyl-AMP cyclohydrolase (EC 3.5.4.19); phosphoribosyl-ATP diphosphatase (EC 3.6.1.31). Genes: hisI (DN820_07470, A0A5R9QG30)
  1-(5-phospho-beta-D-ribosyl)-5'-AMP + H2O = 1-(5-phospho-beta-D-ribosyl)-5-[(5-phospho-beta-D-ribosylamino)methylideneamino]imidazole-4-carboxamide [RHEA:20049]
  1-(5-phospho-beta-D-ribosyl)-ATP + H2O = 1-(5-phospho-beta-D-ribosyl)-5'-AMP + diphosphate + H(+) [RHEA:22828]
Step 4 of 9: 1-(5-phosphoribosyl)-5-[(5-phosphoribosylamino)methylideneamino]imidazole-4-carboxamide isomerase (EC 5.3.1.16). Genes: hisA (DN820_03445, A0A5R9QIJ0)
  1-(5-phospho-beta-D-ribosyl)-5-[(5-phospho-beta-D-ribosylamino)methylideneamino]imidazole-4-carboxamide = 5-[(5-phospho-1-deoxy-D-ribulos-1-ylimino)methylamino]-1-(5-phospho-beta-D-ribosyl)imidazole-4-carboxamide [RHEA:15469]
Step 5 of 9: imidazole glycerol-phosphate synthase (EC 4.3.2.10). Genes: hisF (DN820_03440, A0A5R9QI42)
  5-[(5-phospho-1-deoxy-D-ribulos-1-ylimino)methylamino]-1-(5-phospho-beta-D-ribosyl)imidazole-4-carboxamide + L-glutamine = D-erythro-1-(imidazol-4-yl)glycerol 3-phosphate + 5-amino-1-(5-phospho-beta-D-ribosyl)imidazole-4-carboxamide + L-glutamate + H(+) [RHEA:24793]
Step 5 of 9: imidazole glycerol-phosphate synthase (EC 4.3.2.10); glutaminase (EC 3.5.1.2). Genes: hisH (DN820_03450, A0A5R9QI47)
  5-[(5-phospho-1-deoxy-D-ribulos-1-ylimino)methylamino]-1-(5-phospho-beta-D-ribosyl)imidazole-4-carboxamide + L-glutamine = D-erythro-1-(imidazol-4-yl)glycerol 3-phosphate + 5-amino-1-(5-phospho-beta-D-ribosyl)imidazole-4-carboxamide + L-glutamate + H(+) [RHEA:24793]
  L-glutamine + H2O = L-glutamate + NH4(+) [RHEA:15889]
Step 6 of 9: imidazoleglycerol-phosphate dehydratase (EC 4.2.1.19). Genes: hisB (DN820_03455, A0A5R9QIY7)
  D-erythro-1-(imidazol-4-yl)glycerol 3-phosphate = 3-(imidazol-4-yl)-2-oxopropyl phosphate + H2O [RHEA:11040]
Step 7 of 9: histidinol-phosphate transaminase (EC 2.6.1.9). Genes: hisC (DN820_02245, A0A5R9QJJ7), hisC (DN820_00320, A0A5R9QK73)
  L-histidinol phosphate + 2-oxoglutarate = 3-(imidazol-4-yl)-2-oxopropyl phosphate + L-glutamate [RHEA:23744]
Step 9 of 9: histidinol dehydrogenase (EC 1.1.1.23). Genes: hisD (DN820_00315, A0A5R9QK49)
  L-histidinol + 2 NAD(+) + H2O = L-histidine + 2 NADH + 3 H(+) [RHEA:20641]

Not placed at a step:
Other members. Genes: hisZ (DN820_06525, A0A5R9QGL7)
